One subsystem of EMBL GEMs Verminephrobacter aporrectodeae subsp tuberculatae At4, a genome-scale metabolic model of Verminephrobacter aporrectodeae subsp tuberculatae At4: 4 reactions and 2 genes.
The model file names no subsystems; reactions are grouped by the subsystem or pathway that their identifiers have in BiGG, VMH, KEGG or MetaCyc, so a group may be only a fragment of its pathway.

1. 3-hydroxyacyl-CoA dehydratase (3-hydroxyisobutyryl-CoA) (mitochondria), EC 4.2.1.17
   H2O + 2-Methylprop-2-enoyl-CoA -> (S)-3-Hydroxyisobutyryl-CoA  (cytosol)

2. 2 Methylprop 2 enoyl CoA  2 Methylbut 2 enoyl CoA, EC 4.2.1.17
   H2O + Trans-2-Methylbut-2-enoyl-CoA <-> (S)-3-Hydroxy-2-methylbutyryl-CoA  (cytosol)
   Genes: WP_010107587.1

3. 3 hydroxyacyl CoA dehydrogenase  2 Methylacetoacetyl CoA, EC 1.1.1.35
   NAD+ + (S)-3-Hydroxy-2-methylbutyryl-CoA <-> H+ + NADH + 2-Methyl-3-acetoacetyl-CoA  (cytosol)

4. 2-Methylacetyl-CoA thiolase, EC 2.3.1.9
   CoA + 2-Methyl-3-acetoacetyl-CoA -> Acetyl-CoA + Propanoyl-CoA  (cytosol)
   Genes: WP_010102917.1

Genes: WP_010107587.1, WP_010102917.1

Subsystem: Valine, leucine and isoleucine degradation